Clusters of the STRING functional association network
Organism: Flavobacterium johnsoniae UW101
Each line gives the genes, then the name.

FJOH_RS01655, FJOH_RS01665, FJOH_RS26130, FJOH_RS01675, FJOH_RS01680, FJOH_RS01685, FJOH_RS01690, FJOH_RS01695, FJOH_RS01700, FJOH_RS01705, FJOH_RS01710, FJOH_RS01715, FJOH_RS01720, FJOH_RS01725, FJOH_RS01735 -> Mixed, incl. Glycosyltransferase 2-like, and ABC-2 transporter
FJOH_RS26130, FJOH_RS01675, FJOH_RS01680, FJOH_RS01685, FJOH_RS01690, FJOH_RS01695, FJOH_RS01700, FJOH_RS01705, FJOH_RS01710, FJOH_RS01715 -> Mixed, incl. Glycosyltransferase like family 2, and WbqC-like protein family
FJOH_RS01690, FJOH_RS01695, FJOH_RS01700, FJOH_RS01710, FJOH_RS01715 -> Mixed, incl. WbqC-like protein family, and Beta-fructofuranosidase activity
pnp, FJOH_RS07955, FJOH_RS12735, FJOH_RS23620, FJOH_RS26060 -> RNA helicase activity, and K Homology domain, type 1
FJOH_RS05385, FJOH_RS05395, FJOH_RS05400, FJOH_RS05405, FJOH_RS13060, FJOH_RS13070, FJOH_RS13075, FJOH_RS13080, FJOH_RS13085, FJOH_RS13090 -> Mixed, incl. Glycosyltransferase Family 4, and Polysaccharide deacetylase
FJOH_RS13070, FJOH_RS13075, FJOH_RS13080, FJOH_RS13085, FJOH_RS13090 -> Mixed, incl. Polysaccharide deacetylase, and Glycosyl transferase, family 9
FJOH_RS13035, FJOH_RS13040, FJOH_RS13045, FJOH_RS13050, FJOH_RS13055 -> Mixed, incl. Telomere recombination, and Glycosyltransferase Family 4
FJOH_RS00620, FJOH_RS00625, FJOH_RS00630, tnpA, FJOH_RS04970 -> Mixed, incl. Alpha-D-phosphohexomutase, C-terminal, and Transposase IS200 like
FJOH_RS11600, FJOH_RS11605, FJOH_RS11610, FJOH_RS11615, FJOH_RS11620, FJOH_RS11625, FJOH_RS11630, FJOH_RS11635, FJOH_RS11640, FJOH_RS11645, FJOH_RS11650, FJOH_RS11655, FJOH_RS11660, FJOH_RS11665, FJOH_RS11670, FJOH_RS11680 -> Mostly uncharacterized, incl. RDD family, and CDP-glycerol glycerophosphotransferase
FJOH_RS11650, FJOH_RS11655, FJOH_RS11660, FJOH_RS11665, FJOH_RS11670, FJOH_RS11680 -> Mixed, incl. CDP-glycerol glycerophosphotransferase, and Isopentenyl diphosphate metabolic process
FJOH_RS11605, FJOH_RS11620, FJOH_RS11625, FJOH_RS11630, FJOH_RS11635 -> Mixed, incl. RDD family, and Domain of unknown function DUF58
FJOH_RS05225, FJOH_RS05230, FJOH_RS06815, FJOH_RS07645, FJOH_RS08955, FJOH_RS11170, pcm, FJOH_RS17835, FJOH_RS17850, FJOH_RS17855, FJOH_RS17860, FJOH_RS20910, FJOH_RS23300 -> Mixed, incl. Gfo/Idh/MocA-like oxidoreductase, N-terminal, and LOG family
FJOH_RS06815, FJOH_RS08955, FJOH_RS11170, FJOH_RS17835, FJOH_RS20910 -> Gfo/Idh/MocA-like oxidoreductase, N-terminal, and Xylose isomerase-like TIM barrel
FJOH_RS25405, FJOH_RS25410, gloA2, FJOH_RS25420, FJOH_RS25425 -> Mixed, incl. Chloride channel, core, and Glyoxalase/Bleomycin resistance protein/Dioxygenase superfamily
FJOH_RS00220, trxB, FJOH_RS06110, FJOH_RS06115, FJOH_RS06125, sufD, FJOH_RS06140, sufC, FJOH_RS06150, sufB, trxA, FJOH_RS07830, FJOH_RS08370, FJOH_RS08380, FJOH_RS08385, FJOH_RS08400, FJOH_RS08405, FJOH_RS08410, FJOH_RS11005, FJOH_RS11020, FJOH_RS11025, tpx, FJOH_RS11040, FJOH_RS11045, FJOH_RS11050, FJOH_RS11060, FJOH_RS11065, FJOH_RS11070, FJOH_RS11075, FJOH_RS11085, FJOH_RS11090, FJOH_RS11095, FJOH_RS12065, FJOH_RS13415, FJOH_RS13425, FJOH_RS14490, FJOH_RS14505, FJOH_RS20645, FJOH_RS20820, FJOH_RS24045, can, FJOH_RS24600, FJOH_RS24605, FJOH_RS24610, FJOH_RS24615 -> Mixed, incl. Response to oxidative stress, and Cysteine desulfurase activity
FJOH_RS00220, trxB, FJOH_RS06110, FJOH_RS06115, FJOH_RS06125, sufD, FJOH_RS06140, sufC, FJOH_RS06150, sufB, trxA, FJOH_RS07830, FJOH_RS11005, FJOH_RS11020, FJOH_RS11025, tpx, FJOH_RS11040, FJOH_RS11045, FJOH_RS11050, FJOH_RS11060, FJOH_RS11065, FJOH_RS11070, FJOH_RS11075, FJOH_RS11085, FJOH_RS11090, FJOH_RS11095, FJOH_RS12065, FJOH_RS13415, FJOH_RS13425, FJOH_RS14490, FJOH_RS14505, FJOH_RS20645, FJOH_RS20820, FJOH_RS24045, can, FJOH_RS24600, FJOH_RS24605, FJOH_RS24610, FJOH_RS24615 -> Mixed, incl. Selenocompound metabolism, and Iron-sulfur cluster assembly
FJOH_RS00220, trxB, FJOH_RS06110, FJOH_RS06115, FJOH_RS06125, sufD, FJOH_RS06140, sufC, FJOH_RS06150, sufB, trxA, FJOH_RS07830, FJOH_RS11005, FJOH_RS11020, FJOH_RS11025, tpx, FJOH_RS11040, FJOH_RS11045, FJOH_RS11050, FJOH_RS11060, FJOH_RS11065, FJOH_RS11070, FJOH_RS11075, FJOH_RS11085, FJOH_RS11090, FJOH_RS11095, FJOH_RS12065, FJOH_RS14490, FJOH_RS14505, FJOH_RS20645, FJOH_RS20820, FJOH_RS24045 -> Mixed, incl. Selenocompound metabolism, and Iron-sulfur cluster assembly
trxB, trxA, FJOH_RS07830, FJOH_RS11005, FJOH_RS11020, FJOH_RS11025, tpx, FJOH_RS11040, FJOH_RS11045, FJOH_RS11050, FJOH_RS11060, FJOH_RS11065, FJOH_RS11070, FJOH_RS11075, FJOH_RS11085, FJOH_RS11090, FJOH_RS11095, FJOH_RS14490 -> Mixed, incl. Response to superoxide, and Thioredoxin domain
FJOH_RS11005, FJOH_RS11020, FJOH_RS11025, tpx, FJOH_RS11040, FJOH_RS11045, FJOH_RS11050 -> Mixed, incl. Peroxiredoxin activity, and Lipoprotein localisation LolA/LolB/LppX
obgE, FJOH_RS07610, FJOH_RS11590, rsfS, FJOH_RS24330 -> 50S ribosomal protein L30e-like, and Repressor
FJOH_RS11060, FJOH_RS11065, FJOH_RS11070, FJOH_RS11075, FJOH_RS11085, FJOH_RS11090, FJOH_RS11095 -> Mixed, incl. Glycosyl hydrolase-like 10, and Protein of unknown function DUF3137
FJOH_RS00220, FJOH_RS06110, FJOH_RS06115, FJOH_RS06125, sufD, sufC, sufB, FJOH_RS14505, FJOH_RS20645, FJOH_RS24045 -> Cysteine desulfurase activity, and SUF system FeS cluster assembly, SufBD
FJOH_RS06115, FJOH_RS06125, sufC, sufB, FJOH_RS24045 -> Cysteine desulfurase, SufS, and SUF system FeS cluster assembly, SufBD
can, FJOH_RS24600, FJOH_RS24605, FJOH_RS24610, FJOH_RS24615 -> Mixed, incl. Sulfate transport, and Ferritin-like domain
FJOH_RS08370, FJOH_RS08380, FJOH_RS08385, FJOH_RS08400, FJOH_RS08405, FJOH_RS08410 -> Mixed, incl. Thioredoxin, and Calcineurin-like phosphoesterase superfamily domain
FJOH_RS05770, FJOH_RS06650, hutU, FJOH_RS09920, FJOH_RS11165, asnB, FJOH_RS12945, FJOH_RS12950, FJOH_RS12955, FJOH_RS12960, hutH, FJOH_RS17585, FJOH_RS17590, FJOH_RS17605, aspA, FJOH_RS19360, hutI, FJOH_RS23615 -> Mixed, incl. Formate metabolic process, and Asparagine synthase
FJOH_RS05770, FJOH_RS06650, hutU, FJOH_RS09920, FJOH_RS11165, asnB, FJOH_RS12960, hutH, aspA, FJOH_RS19360, hutI, FJOH_RS23615 -> Formate metabolic process, and Asparagine synthase
FJOH_RS05770, hutU, hutH, FJOH_RS19360, hutI, FJOH_RS23615 -> Formate metabolic process
FJOH_RS06650, asnB, FJOH_RS12960, aspA -> Asparagine synthase, and Asp/Glu racemase
FJOH_RS00685, FJOH_RS01230, FJOH_RS03345, FJOH_RS10170, FJOH_RS10175, FJOH_RS10520, FJOH_RS10810, FJOH_RS15230, FJOH_RS16200, FJOH_RS16265, FJOH_RS16600, FJOH_RS16605, FJOH_RS17360, FJOH_RS17365, FJOH_RS17370, FJOH_RS17375, FJOH_RS17380, FJOH_RS17405, FJOH_RS17410, FJOH_RS18440, FJOH_RS19370, FJOH_RS19390, FJOH_RS19510, FJOH_RS19610, FJOH_RS19615, FJOH_RS26325, FJOH_RS19780, FJOH_RS19790, FJOH_RS19795, FJOH_RS19800, FJOH_RS19815, FJOH_RS20000, FJOH_RS20050, FJOH_RS20315, FJOH_RS20750, FJOH_RS21665, FJOH_RS21920, FJOH_RS23150, FJOH_RS23625, FJOH_RS24345, FJOH_RS24995, FJOH_RS25000, FJOH_RS25500, FJOH_RS25505 -> Signal transduction histidine kinase-related protein, C-terminal, and cheY-homologous receiver domain
FJOH_RS00685, FJOH_RS01230, FJOH_RS03345, FJOH_RS10520, FJOH_RS10810, FJOH_RS15230, FJOH_RS16200, FJOH_RS16265, FJOH_RS16600, FJOH_RS16605, FJOH_RS17360, FJOH_RS17365, FJOH_RS17370, FJOH_RS17375, FJOH_RS17380, FJOH_RS19370, FJOH_RS19390, FJOH_RS19510, FJOH_RS19615, FJOH_RS26325, FJOH_RS19780, FJOH_RS19790, FJOH_RS19795, FJOH_RS19800, FJOH_RS19815, FJOH_RS20000, FJOH_RS20050, FJOH_RS20315, FJOH_RS20750, FJOH_RS21665, FJOH_RS21920, FJOH_RS23150, FJOH_RS23625, FJOH_RS24345, FJOH_RS24995, FJOH_RS25000, FJOH_RS25500, FJOH_RS25505 -> Cell surface, and cheY-homologous receiver domain
FJOH_RS00685, FJOH_RS01230, FJOH_RS03345, FJOH_RS10520, FJOH_RS10810, FJOH_RS15230, FJOH_RS16200, FJOH_RS16265, FJOH_RS16600, FJOH_RS16605, FJOH_RS17375, FJOH_RS19370, FJOH_RS19390, FJOH_RS26325, FJOH_RS19780, FJOH_RS19795, FJOH_RS19800, FJOH_RS19815, FJOH_RS20000, FJOH_RS20050, FJOH_RS20315, FJOH_RS20750, FJOH_RS21665, FJOH_RS21920, FJOH_RS23150, FJOH_RS23625, FJOH_RS24345, FJOH_RS24995, FJOH_RS25000, FJOH_RS25500, FJOH_RS25505 -> Cell surface, and PAS fold
FJOH_RS00685, FJOH_RS01230, FJOH_RS03345, FJOH_RS10520, FJOH_RS10810, FJOH_RS15230, FJOH_RS16200, FJOH_RS16600, FJOH_RS16605, FJOH_RS17375, FJOH_RS19370, FJOH_RS19390, FJOH_RS19800, FJOH_RS19815, FJOH_RS20000, FJOH_RS20050, FJOH_RS20315, FJOH_RS20750, FJOH_RS21665, FJOH_RS21920, FJOH_RS23150, FJOH_RS23625, FJOH_RS24345, FJOH_RS25500, FJOH_RS25505 -> Cell surface, and PAS fold
FJOH_RS00685, FJOH_RS01230, FJOH_RS03345, FJOH_RS10520, FJOH_RS10810, FJOH_RS15230, FJOH_RS16200, FJOH_RS17375, FJOH_RS19800, FJOH_RS19815, FJOH_RS20000, FJOH_RS20050, FJOH_RS20315, FJOH_RS20750, FJOH_RS21665, FJOH_RS21920, FJOH_RS23150, FJOH_RS23625, FJOH_RS24345 -> Cell surface
FJOH_RS00685, FJOH_RS01230, FJOH_RS10520, FJOH_RS10810, FJOH_RS16200, FJOH_RS17375, FJOH_RS20000, FJOH_RS20050, FJOH_RS20315, FJOH_RS20750, FJOH_RS21665, FJOH_RS21920, FJOH_RS24345 -> Two component regulator propeller, and GAF domain
FJOH_RS00685, FJOH_RS10520, FJOH_RS10810, FJOH_RS17375, FJOH_RS20315, FJOH_RS21920, FJOH_RS24345 -> GAF domain, and Two component regulator propeller
rluF, ksgA, mnmG, FJOH_RS07190, gidB, era, engA, trmE, cmk, FJOH_RS23725 -> rRNA modification, and Ferrous iron transport protein B
ksgA, mnmG, gidB, era, trmE -> rRNA methyltransferase activity, and K Homology domain, type 2
FJOH_RS02865, FJOH_RS02870, FJOH_RS08390, FJOH_RS08395, FJOH_RS12980, FJOH_RS14170, FJOH_RS14175, FJOH_RS14940, FJOH_RS14945, FJOH_RS17595, FJOH_RS17600, FJOH_RS20310, FJOH_RS22190, FJOH_RS22195, FJOH_RS25675, FJOH_RS25680 -> Two-component regulatory system, and Signal transduction histidine kinase-related protein, C-terminal
FJOH_RS08390, FJOH_RS08395, FJOH_RS12980, FJOH_RS17595, FJOH_RS17600, FJOH_RS20310 -> Two-component regulatory system, and Transcriptional regulatory protein WalR-like
